One subsystem of EMBL GEMs Desulfobacterium autotrophicum HRM2, a genome-scale metabolic model of Desulfobacterium autotrophicum HRM2: 43 reactions and 19 genes.
The model file names no subsystems; reactions are grouped by the subsystem or pathway that their identifiers have in BiGG, VMH, KEGG or MetaCyc, so a group may be only a fragment of its pathway.

1. 3-deoxy -D-manno-octulosonic -acid 8-phosphate synthase, EC 2.5.1.55
   D-Arabinose 5-phosphate + H2O + Phosphoenolpyruvate => 3-Deoxy-D-manno-octulosonate 8-phosphate + Phosphate  (cytosol)
   Genes: WP_015904635.1

2. 3-deoxy-manno-octulosonate-8-phosphatase, EC 3.1.3.45
   H2O + 3-Deoxy-D-manno-octulosonate 8-phosphate => 3-Deoxy-D-manno-2-octulosonate + Phosphate  (cytosol)
   Genes: WP_015904636.1

3. 3-deoxy-manno-octulosonate cytidylyltransferase, EC 2.7.7.38
   CTP + 3-Deoxy-D-manno-2-octulosonate => CMP-3-deoxy-D-manno-octulosonate + Diphosphate  (cytosol)
   Genes: WP_015903714.1

4. 3-deoxy-D-manno-octulosonic acid transferase, EC 2.4.99.12
   CMP-3-deoxy-D-manno-octulosonate + 2,3,2'3'-Tetrakis(beta-hydroxymyristoyl)-D-glucosaminyl-1,6-beta-D-glucosamine 1,4'-bisphosphate => CMP + H+ + KDO-lipid IV(A)  (cytosol)
   Genes: WP_015903715.1

5. 3-deoxy-D-manno-octulosonic acid transferase, EC 2.4.99.13
   CMP-3-deoxy-D-manno-octulosonate + KDO-lipid IV(A) => CMP + H+ + KDO(2)-lipid IV(A)  (cytosol)
   Genes: WP_015903715.1

6. Endotoxin Synthesis (lauroyl transferase), EC 2.3.1.241
   Dodecanoyl-ACP (n-C12:0ACP) + KDO(2)-lipid IV(A) => Acyl carrier protein + KDO(2)-lipid IV(A) with laurate  (cytosol)
   Genes: WP_083776551.1

7. UDP-N-acetylglucosamine acyltransferase, EC 2.3.1.129
   (R)-3-Hydroxytetradecanoyl-[acyl-carrier protein] + UDP-N-acetyl-D-glucosamine <=> Acyl carrier protein + UDP-3-O-(3-hydroxytetradecanoyl)-N-acetylglucosamine  (cytosol)
   Genes: WP_015904111.1

8. UDP-2-N-acetylglucose-2,3-diamine acyltransferase
   (R)-3-Hydroxytetradecanoyl-[acyl-carrier protein] + UDP-2-N-acetylglucose-2,3-diamine <=> Acyl carrier protein + H+ + UDP-3-N-(3-hydroxytetradecanoyl)-2-N-acetylglucosediamine  (cytosol)
   Genes: WP_015904111.1

9. UDP-3-N-2-N-acetylglucosediamine deacetylase
   H2O + UDP-3-N-(3-hydroxytetradecanoyl)-2-N-acetylglucosediamine => Acetate + UDP-3-N-(3-hydroxytetradecanoyl)-glucose-2,3-diamine  (cytosol)

10. UDP-3-N-(3-hydroxymyristoyl)glucosediamine 2-N-acyltransferase
   (R)-3-Hydroxytetradecanoyl-[acyl-carrier protein] + UDP-3-N-(3-hydroxytetradecanoyl)-glucose-2,3-diamine => Acyl carrier protein + H+ + UDP-2,3-bis(3-hydroxytetradecanoyl)glucosediamine  (cytosol)
   Genes: WP_015904110.1

11. Lipid A disaccaride synthase (glucosediaminyl)
   2,3-Bis(3-hydroxytetradecanoyl)-beta-D-glucosediamine 1-phosphate + UDP-2,3-bis(3-hydroxytetradecanoyl)glucosediamine => H+ + UDP + Lipid A Disaccharide (glucosediaminyl)  (cytosol)
   Genes: WP_015904113.1

12. Tetraacyldisaccharide 4'kinase (glucosediaminyl)
   ATP + Lipid A Disaccharide (glucosediaminyl) => ADP + H+ + 2,3,2'3'-Tetrakis(beta-hydroxymyristoyl)-D-glucosaminyl-1,6-beta-D-glucosediaminyl 1,4'-bisphosphate  (cytosol)
   Genes: WP_015903699.1

13. 3-deoxy-D-manno-octulosonic acid transferase (glucosediaminyl)
   CMP-3-deoxy-D-manno-octulosonate + 2,3,2'3'-Tetrakis(beta-hydroxymyristoyl)-D-glucosaminyl-1,6-beta-D-glucosediaminyl 1,4'-bisphosphate => CMP + H+ + KDO-lipid IV(A) (glucosediaminyl)  (cytosol)

14. 3-deoxy-D-manno-octulosonic acid transferase (glucosediaminyl)
   CMP-3-deoxy-D-manno-octulosonate + KDO-lipid IV(A) (glucosediaminyl) => CMP + H+ + KDO(2)-lipid IV(A) (glucosediaminyl)  (cytosol)

15. Endotoxin Synthesis (lauroyl transferase) (glucosediaminyl)
   Dodecanoyl-ACP (n-C12:0ACP) + KDO(2)-lipid IV(A) (glucosediaminyl) => Acyl carrier protein + KDO(2)-lipid IV(A) with laurate (glucosediaminyl)  (cytosol)
   Genes: WP_083776551.1

16. Endotoxin Synthesis (myristoyl transferase) (glucosediaminyl)
   Myristoyl-ACP (n-C14:0ACP) + KDO(2)-lipid IV(A) with laurate (glucosediaminyl) => Acyl carrier protein + KDO(2)-lipid (A) (glucosediaminyl)  (cytosol)

17. Heptosyltransferase I (LPS core synthesis) (glucosediaminyl)
   ADP-L-glycero-D-manno-heptose + KDO(2)-lipid (A) (glucosediaminyl) => ADP + H+ + Heptosyl-kdo2-lipidA (glucosediaminyl)  (cytosol)

18. Heptosyltransferase II (LPS core synthesis) (glucosediaminyl)
   ADP-L-glycero-D-manno-heptose + Heptosyl-kdo2-lipidA (glucosediaminyl) => ADP + H+ + Heptosyl-heptosyl-kdo2-lipidA (glucosediaminyl)  (cytosol)
   Genes: WP_015903718.1

19. Glucosyltransferase (LPS core synthesis) (glucosediamine) (glucosyl-(1->4Hep1)-heptosyl-(1->3)-heptosyl-(1->5)-kdo2-lipidA)
   UDPglucose + Heptosyl-heptosyl-kdo2-lipidA (glucosediaminyl) => H+ + UDP + Glucosyl-heptosyl-heptosyl-kdo2-lipidA (glucosediamine)  (cytosol)
   Genes: WP_015903701.1

20. Heptosyltransferase (LPS core synthesis) (glucosediamine) (heptosyl-(1->3Hep2)-glucosyl-(1->4Hep1)-heptosyl-(1->3)-heptosyl-(1->5)-kdo2-lipidA)
   ADP-L-glycero-D-manno-heptose + Glucosyl-heptosyl-heptosyl-kdo2-lipidA (glucosediamine) => ADP + H+ + Heptosyl-glucosyl-heptosyl-heptosyl-kdo2-lipidA (glucosediamine)  (cytosol)

21. Geobacter metallireucens modelified lipid A transport via ABC system (periplasm)
   ATP [cytosol] + H2O [cytosol] + Heptosyl-glucosyl-heptosyl-heptosyl-kdo2-lipidA (glucosediamine) [cytosol] => ADP [cytosol] + H+ [cytosol] + Phosphate [cytosol] + Heptosyl-glucosyl-heptosyl-heptosyl-kdo2-lipidA (glucosediamine) [periplasm]
   Genes: WP_041273171.1

22. 4-amino-4-deoxy-L-arabinotransferase (LPS lipid A modification, periplasmic face of membrane))
   Undecaprenyl phosphate-4-amino-4-deoxy-L-arabinose + Heptosyl-glucosyl-heptosyl-heptosyl-kdo2-lipidA (glucosediamine) => Undecaprenyl phosphate + 4-Amino-4-deoxy-L-arabinose modified core oligosaccharide lipid A (G. metallireducens, variant 2)  (periplasm)

23. G. metallireducens core lipid A transport via ABC system (periplasm to extracellular)
   ATP [cytosol] + H2O [cytosol] + 4-Amino-4-deoxy-L-arabinose modified core oligosaccharide lipid A (G. metallireducens, variant 2) [periplasm] => ADP [cytosol] + H+ [cytosol] + Phosphate [cytosol] + 4-Amino-4-deoxy-L-arabinose modified core oligosaccharide lipid A (G. metallireducens, variant 2) [extracellular space]

24. Undecaprenyl phosphate transport (cytoplasm to periplasm)
   Undecaprenyl phosphate [periplasm] => Undecaprenyl phosphate [cytosol]

25. UDP-N-2,N-3-di-(3-hydroxyacyl)glucosediamine pyrophosphatase
   H2O + UDP-2,3-bis(3-hydroxytetradecanoyl)glucosediamine => 2 H+ + UMP + 2,3-Bis(3-hydroxytetradecanoyl)-beta-D-glucosediamine 1-phosphate  (cytosol)

26. UDP-3-O-acetylglucosamine deacetylase, EC 3.5.1.108
   H2O + UDP-3-O-(3-hydroxytetradecanoyl)-N-acetylglucosamine => Acetate + UDP-3-O-(3-hydroxytetradecanoyl)-D-glucosamine  (cytosol)
   Genes: WP_015903020.1

27. UDP-3-O-(3-hydroxymyristoyl)glucosamine acyltransferase, EC 2.3.1.191
   (R)-3-Hydroxytetradecanoyl-[acyl-carrier protein] + UDP-3-O-(3-hydroxytetradecanoyl)-D-glucosamine => Acyl carrier protein + H+ + UDP-2,3-bis(3-hydroxytetradecanoyl)glucosamine  (cytosol)
   Genes: WP_015904110.1

28. Lipid A disaccaride synthase, EC 2.4.1.182
   2,3-Bis(3-hydroxytetradecanoyl)-beta-D-glucosaminyl 1-phosphate + UDP-2,3-bis(3-hydroxytetradecanoyl)glucosamine => H+ + Lipid A Disaccharide + UDP  (cytosol)
   Genes: WP_015904113.1

29. Tetraacyldisaccharide 4'kinase, EC 2.7.1.130
   ATP + Lipid A Disaccharide => ADP + H+ + 2,3,2'3'-Tetrakis(beta-hydroxymyristoyl)-D-glucosaminyl-1,6-beta-D-glucosamine 1,4'-bisphosphate  (cytosol)
   Genes: WP_015903699.1

30. UDP-sugar hydrolase, EC 3.6.1.54
   H2O + UDP-2,3-bis(3-hydroxytetradecanoyl)glucosamine => 2 H+ + 2,3-Bis(3-hydroxytetradecanoyl)-beta-D-glucosaminyl 1-phosphate + UMP  (cytosol)

31. Endotoxin Synthesis (myristoyl transferase), EC 2.3.1.243
   KDO(2)-lipid IV(A) with laurate + Myristoyl-ACP (n-C14:0ACP) => Acyl carrier protein + KDO(2)-lipid (A)  (cytosol)

32. Lipid A transport via ABC system (periplasm)
   ATP [cytosol] + H2O [cytosol] + KDO(2)-lipid (A) [cytosol] => ADP [cytosol] + H+ [cytosol] + Phosphate [cytosol] + KDO(2)-lipid (A) [periplasm]
   Genes: WP_015905174.1 or WP_041273171.1

33. Lipid A transport via vector (periplasm to extracellular)
   KDO(2)-lipid (A) [periplasm] => KDO(2)-lipid (A) [extracellular space]

34. Sedoheptulose 7-phosphate isomerase, EC 5.3.1.28
   Sedoheptulose 7-phosphate => D-Glycero-D-manno-heptose 7-phosphate  (cytosol)
   Genes: WP_015905407.1

35. D-glycero-D-manno-heptose 7-phosphate kinase
   ATP + D-Glycero-D-manno-heptose 7-phosphate => ADP + D-Glycero-D-manno-heptose 1,7-bisphosphate + H+  (cytosol)
   Genes: WP_015903250.1 or WP_015904319.1

36. D-glycero-D-manno-heptose 1,7-bisphosphate phosphatase
   D-Glycero-D-manno-heptose 1,7-bisphosphate + H2O => D-Glycero-D-manno-heptose 1-phosphate + Phosphate  (cytosol)

37. D-glycero-D-manno-hepose 1-phosphate adenyltransferase, EC 2.7.7.70
   ATP + D-Glycero-D-manno-heptose 1-phosphate + H+ => ADP-D-glycero-D-manno-heptose + Diphosphate  (cytosol)
   Genes: WP_015903250.1 or WP_015904319.1

38. ADP-D-glycero-D-manno-heptose epimerase, EC 5.1.3.20
   ADP-D-glycero-D-manno-heptose => ADP-L-glycero-D-manno-heptose  (cytosol)

39. UDP-N-acetylglucosamine 3-dehydrogenase, NAD-dependent
   NAD+ + UDP-N-acetyl-D-glucosamine <=> H+ + NADH + UDP-2-acetamido-2-deoxy-alpha-D-ribo-hexopyranos-3-ulose  (cytosol)

40. UDP-2-acetamido-2-deoxy-alpha-D-ribo-hexopyranos-3-ulose 3-aminotransferase
   L-Glutamate + UDP-2-acetamido-2-deoxy-alpha-D-ribo-hexopyranos-3-ulose <=> 2-Oxoglutarate + UDP-2-N-acetylglucose-2,3-diamine  (cytosol)
   Genes: WP_012662684.1

41. UDP-4''-ketopentose:UDP-4-amino-4-deoxy-L-arabinose aminotransferase, EC 2.6.1.87
   L-Glutamate + UDP-4-keto-pyranose <=> 2-Oxoglutarate + Uridine 5''-diphospho-{beta}-4-deoxy-4-amino-L-arabinose  (cytosol)
   Genes: WP_012662684.1 or WP_015905479.1

42. UDP-glucuronate C-4'' decarboxylase, EC 1.1.1.305
   NAD+ + UDP-D-glucuronate => CO2 + NADH + UDP-4-keto-pyranose  (cytosol)

43. Transport (cytoplasm to periplasm)
   Undecaprenyl phosphate-4-amino-4-deoxy-L-arabinose [cytosol] => Undecaprenyl phosphate-4-amino-4-deoxy-L-arabinose [periplasm]

Subsystem: Lipopolysaccharide Biosynthesis / Recycling